Pyruvate fermentation to lactate in Oncorhynchus kisutch

Class: Fermentation. Proteins placed by automatic annotation (unreviewed entries).

Sub-pathway: (S)-lactate from pyruvate
Step 1 of 1: L-lactate dehydrogenase (EC 1.1.1.27). Genes: LOC109889702 (A0A8C7FK60), SLC25A3 (A0A8C7G6C6), SLC2A13 (A0A8C7G970), ldha (A0A8C7GA62), ldhbb (A0A8C7KHK0), LDHB (A0A8C7M4D2)
  (S)-lactate + NAD(+) = pyruvate + NADH + H(+) [RHEA:23444]
